Organism: Bacteroides stercoris. Proteins placed by automatic annotation (unreviewed entries).

Sub-pathway: 2-dehydro-3-deoxy-D-gluconate from pectin
Step 1 of 5: pectinesterase (EC 3.1.1.11). Genes: rhgT (AA415_00847, A0A108TAY3), pemA_2 (AA415_00845, A0A108TAZ0)
  [(1->4)-alpha-D-galacturonosyl methyl ester](n) + n H2O = [(1->4)-alpha-D-galacturonosyl](n) + n methanol + n H(+) [RHEA:22380]
Step 4 of 5: 5-dehydro-4-deoxy-D-glucuronate isomerase (EC 5.3.1.17). Genes: kduI_2 (AA415_03181, A0A108T1W5), kduI_1 (AA415_00842, A0A120A3A7)
  5-dehydro-4-deoxy-D-glucuronate = 3-deoxy-D-glycero-2,5-hexodiulosonate [RHEA:23896]

Pathway: pectin degradation (glycan metabolism) in Bacteroides stercoris.
